# Glycine, serine and threonine metabolism - Hankyongella ginsenosidimutans
KEGG pathway hgn00260
Organism: Hankyongella ginsenosidimutans (Prokaryotes > Bacteria > Alphaproteobacteria > Hankyongella)
Genes are placed on KEGG's reference pathway by orthology. The organism may not use every step.
Only part of this genome's gene assignments is listed here.
Class: Metabolism > Amino acid metabolism

[Reactions]
2-Phospho-D-glycerate <=> 3-Phospho-D-glycerate (R01518, EC 5.4.2.11). Catalysed by 2,3-bisphosphoglycerate-dependent phosphoglycerate mutase: gpmA (E6W36_09720).

[Other genes on the map]
gcvH (E6W36_11950): glycine cleavage system H protein [K02437]
